Tryptophan metabolism - Dolichospermum compactum
KEGG pathway dcm00380
Organism: Dolichospermum compactum (Prokaryotes > Bacteria > Cyanobacteriota > Dolichospermum)
Derived from the reference map by orthology, which does not show that the pathway is active here.
Only part of this genome's gene assignments is listed here.
Class: Metabolism > Amino acid metabolism

[Reactions]
* Indole-3-acetaldehyde => Indole-3-acetate. Indole-3-acetaldehyde + NAD+ + H2O <=> Indole-3-acetate + NADH + H+ (R02678, EC 1.2.1.3). Catalysed by aldehyde dehydrogenase (NAD+): NIES806_13680.
* (Indol-3-yl)acetamide => Indole-3-acetate. (Indol-3-yl)acetamide + H2O <=> Indole-3-acetate + Ammonia (R03096, EC 3.5.1.4). Catalysed by amidase: NIES806_33800.
* 2-Oxoadipate => Glutaryl-CoA. 2-Oxoadipate + CoA + NAD+ <=> Glutaryl-CoA + CO2 + NADH + H+ (R01933, EC 1.2.1.-). Catalysed by dihydrolipoyl dehydrogenase: NIES806_20780.
* 5-Hydroxyindoleacetaldehyde => 5-Hydroxyindoleacetate. 5-Hydroxyindoleacetaldehyde + NAD+ + H2O <=> 5-Hydroxyindoleacetate + H+ + NADH (R04903, EC 1.2.1.3). Catalysed by aldehyde dehydrogenase (NAD+): NIES806_13680.
